Pathway: ECM-receptor interaction - Pterocles gutturalis (yellow-throated sandgrouse)
KEGG pathway pguu04512
Organism: Pterocles gutturalis (yellow-throated sandgrouse) (Eukaryotes > Animals > Birds > other Neoaves)
Derived from the reference map by orthology, which does not show that the pathway is active here.
Class: Environmental Information Processing > Signaling molecules and interaction

Interactions and regulation (reference wiring, genes placed by orthology):
- COL1A2 group (COL1A2, COL4A1, COL4A2, COL4A5, COL6A2, COL6A1, COL9A3, 104464294 [COL4A], 104467936 [COL4A]) activates the complex of ITGB1 + ITGA1.
- LAMC1 group (LAMC1, LAMA5, LAMA4, LAMB4, LAMC2, 104470426 [LAMB1], 104464325 [LAMA1_2], 104470190 [LAMA3_5]) activates the complex of ITGB1 + ITGA1.
- COL1A2 group activates ITGB1.
- LAMC1 group activates ITGB1.
- FN1 activates ITGB1.
- TNC/TNR/TNN activates ITGB1.
- The complex of NPNT + 104464634 [FREM1_2] + FRAS1 activates ITGB1.
- FN1 activates the complex of 104467434 [ITGAV] + ITGB3.
- VWF activates the complex of 104467434 [ITGAV] + ITGB3.
- SPP1 activates the complex of 104467434 [ITGAV] + ITGB3.
- 104470455 [IBSP] activates the complex of 104467434 [ITGAV] + ITGB3.
- 104470454 [MEPE] activates the complex of 104467434 [ITGAV] + ITGB3.
- COL1A2 group activates SDC1/SDC4.
- FN1 activates SDC1/SDC4.
- CHAD activates ITGB1.
- LAMC1 group activates ITGB1.
- RELN activates ITGB1.
- THBS1 group (THBS1, THBS2, THBS4, COMP) activates ITGB1.
- COL1A2 group activates ITGB1.
- TNC/TNR/TNN activates ITGB1.
- SPP1 activates ITGB1.
- COL1A2 group activates ITGB1.
- LAMC1 group activates ITGB1.
- TNC/TNR/TNN activates the complex of 104467434 [ITGAV] + ITGB3.
- THBS1 group activates the complex of 104467434 [ITGAV] + ITGB3.
- FN1 activates ITGB3.
- VWF activates ITGB3.
- THBS1 group activates ITGB3.
- THBS1 group activates SDC1/SDC4.
- TNC/TNR/TNN activates SDC1/SDC4.
- LAMC1 group activates 104458623 [SV2]/104464987 [SV2].
- FN1 activates ITGB1.
- FN1 activates the complex of ITGA4 + ITGB1.
- SPP1 activates the complex of ITGA4 + ITGB1.
- COL1A2 group activates ITGB1.
- COL1A2 group activates the complex of 104472511 [ITGA11] + ITGB1.
- FN1 activates the complex of 104467434 [ITGAV] + ITGB1.
- 104470455 [IBSP] activates the complex of 104467434 [ITGAV] + ITGB5.
- SPP1 activates the complex of 104467434 [ITGAV] + ITGB5.
- FN1 activates the complex of ITGB6 + 104467434 [ITGAV].
- THBS1 group activates CD36.
- VWF activates the complex of GP9 + GP1BB + GP1BA + GP5.
- FN1 activates ITGB1.
- LAMC1 group activates the complex of ITGA6 + ITGB1.
- SPP1 activates the complex of 104467434 [ITGAV] + ITGB1.
- TNC/TNR/TNN activates the complex of ITGB6 + 104467434 [ITGAV].
- COL1A2 group activates the complex of ITGB8 + 104467434 [ITGAV].
- FN1 activates the complex of ITGB8 + 104467434 [ITGAV].
- LAMC1 group activates the complex of ITGB8 + 104467434 [ITGAV].
- LAMC1 group activates DAG1.
- AGRN activates DAG1.
- THBS1 group activates CD47.
- LAMC1 group activates ITGB1.
- FN1 activates ITGA4.
- LAMC1 group activates the complex of ITGB4 + ITGA6.
- HMMR is linked to Hyaluronic acid via Hyaluronic acid.

Genes:
- COL1A2 (104458310): collagen alpha-2(I) chain [K06236]
- COL4A1 (104462412): collagen alpha-1(IV) chain [K06237]
- 104464294: collagen alpha-3(IV) chain-like [K06237]
- COL4A2 (104467759): LOW QUALITY PROTEIN: collagen alpha-2(IV) chain [K06237]
- 104467936: LOW QUALITY PROTEIN: collagen alpha-6(IV) chain-like [K06237]
- COL4A5 (104472463): collagen alpha-5(IV) chain [K06237]
- COL6A2 (104472481): LOW QUALITY PROTEIN: collagen alpha-2(VI) chain [K06238]
- COL6A1 (104472482): collagen alpha-1(VI) chain [K06238]
- COL9A3 (104463499): collagen alpha-3(IX) chain [K08131]
- 104464325: LOW QUALITY PROTEIN: laminin subunit alpha-1-like [K05637]
- 104470190: laminin subunit alpha-3-like [K06240]
- LAMA5 (104470547): LOW QUALITY PROTEIN: laminin subunit alpha-5 [K06240]
- LAMA4 (104469322): laminin subunit alpha-4 [K06241]
- 104470426: laminin subunit beta-1-like [K05636]
- LAMB4 (104467418): laminin subunit beta-4 [K06245]
- LAMC1 (104470019): laminin subunit gamma-1 [K05635]
- LAMC2 (104463078): LOW QUALITY PROTEIN: laminin subunit gamma-2 [K06246]
- CHAD (104469250): chondroadherin [K06248]
- RELN (104465811): reelin [K06249; EC 3.4.21.-]
- THBS1 (104458950): thrombospondin-1 [K16857]
- THBS2 (104463242): thrombospondin-2 [K04659]
- THBS4 (104465430): thrombospondin-4 [K04659]
- COMP (104471556): cartilage oligomeric matrix protein [K04659]
- FN1 (104466274): fibronectin [K05717]
- SPP1 (104466458): osteopontin [K06250]
- TNC (104465518): tenascin [K06252]
- TNR (104469031): tenascin-R isoform X1 [K06252]
- TNN (104470853): tenascin-N isoform X1 [K06252]
- NPNT (104470303): nephronectin [K06824]
- FRAS1 (104471106): extracellular matrix protein FRAS1 [K23379]
- 104464634: FRAS1-related extracellular matrix protein 1-like [K23380]
- VWF (104463708): LOW QUALITY PROTEIN: von Willebrand factor [K03900]
- 104470455: bone sialoprotein 2-like [K06253]
- 104470454: ovocleidin-116-like [K26442]
- AGRN (104468750): LOW QUALITY PROTEIN: agrin [K06254]
- ITGA1 (104458103): integrin alpha-1 [K06480]
- ITGA4 (104472239): integrin alpha-4 [K06483]
- ITGA6 (104458534): integrin alpha-6 [K06485]
- 104472511: LOW QUALITY PROTEIN: integrin alpha-11-like [K06587]
- 104467434: LOW QUALITY PROTEIN: integrin alpha-V-like [K06487]
- ITGB1 (104467491): integrin beta-1 [K05719]
- ITGB3 (104468163): integrin beta-3 [K06493]
- ITGB4 (104470139): integrin beta-4 [K06525]
- ITGB5 (104458612): integrin beta-5 [K06588]
- ITGB6 (104458292): integrin beta-6 [K06589]
- ITGB8 (104467733): integrin beta-8 [K06591]
- SDC1 (104464880): syndecan-1 [K06257]
- SDC4 (104460266): syndecan-4 [K16338]
- 104458623: synaptic vesicle glycoprotein 2C-like [K06258]
- 104464987: synaptic vesicle glycoprotein 2B-like [K06258]
- CD36 (104470228): platelet glycoprotein 4 [K06259]
- GP5 (104467620): platelet glycoprotein V [K06260]
- GP1BA (104470803): LOW QUALITY PROTEIN: platelet glycoprotein Ib alpha chain [K06261]
- GP1BB (104469136): platelet glycoprotein Ib beta chain [K06262]
- GP9 (104459878): platelet glycoprotein IX [K06263]
- DAG1 (104462376): dystroglycan [K06265]
- CD47 (104464094): leukocyte surface antigen CD47 [K06266]
- HMMR (104459744): LOW QUALITY PROTEIN: hyaluronan mediated motility receptor [K06267]
